A KEGG organism pathway
Organism: Orcinus orca (killer whale) (Eukaryotes > Animals > Mammals > Artiodactyla)
Projected from a reference pathway through KEGG orthologs, so not all of it need apply to this organism.

Genes
RPL5 (101269180): 60S ribosomal protein L5 isoform X1 [K02932]
MRPL39 (101269351): 39S ribosomal protein L39, mitochondrial isoform X1 [K17420]
RPL35 (101269539): 60S ribosomal protein L35 isoform X1 [K02918]
MRPS26 (101269607): 28S ribosomal protein S26, mitochondrial isoform X2 [K17405]
101269688: small subunit ribosomal protein S21e [K02971]
101269853: small subunit ribosomal protein S15Ae [K02957]
101269860: large subunit ribosomal protein L37Ae [K02921]
RPS21 (101269917): 40S ribosomal protein S21 [K02971]
101269930: small subunit ribosomal protein SAe [K02998]
RPS13 (101270265): 40S ribosomal protein S13 [K02953]
101270345: large subunit ribosomal protein L23e [K02894]
RPS29 (101270375): 40S ribosomal protein S29 [K02980]
MRPS27 (101270378): 28S ribosomal protein S27, mitochondrial isoform X3 [K17406]
MRPL50 (101270453): 39S ribosomal protein L50, mitochondrial [K17431]
RPL7 (101270484): 60S ribosomal protein L7 [K02937]
RPS24 (101270712): 40S ribosomal protein S24 isoform X3 [K02974]
MRPS7 (101270719): 28S ribosomal protein S7, mitochondrial [K02992]
RPS14 (101270736): 40S ribosomal protein S14 [K02955]
101270839: small subunit ribosomal protein S15 [K02956]
101270858: small subunit ribosomal protein SAe [K02998]
101270908: large subunit ribosomal protein L27Ae [K02900]
101270958: large subunit ribosomal protein LP1 [K02942]
101271068: large subunit ribosomal protein L34e [K02915]
RPS15A (101271087): 40S ribosomal protein S15a [K02957]
RPL13 (101271134): 60S ribosomal protein L13 isoform X1 [K02873]
101271253: ubiquitin-40S ribosomal protein S27a-like [K02977]
101271350: LOW QUALITY PROTEIN: ubiquitin-like protein FUBI [K02983]
RPL15 (101271515): 60S ribosomal protein L15 [K02877]
101271715: large subunit ribosomal protein L17e [K02880]
101271790: small subunit ribosomal protein S23e [K02973]
MRPS5 (101271871): 28S ribosomal protein S5, mitochondrial isoform X1 [K02988]
RPLP1 (101271941): 60S acidic ribosomal protein P1 [K02942]
101272034: small subunit ribosomal protein S27e [K02978]
MRPL32 (101272053): 39S ribosomal protein L32, mitochondrial [K02911]
MRPL28 (101272093): 39S ribosomal protein L28, mitochondrial [K02902]
MRPS2 (101272159): 28S ribosomal protein S2, mitochondrial [K02967]
MRPS23 (101272186): 28S ribosomal protein S23, mitochondrial [K17402]
101272259: large subunit ribosomal protein LP2 [K02943]
MRPL21 (101272532): 39S ribosomal protein L21, mitochondrial [K02888]
101272611: large subunit ribosomal protein L34e [K02915]
RPS27A (101272829): ubiquitin-40S ribosomal protein S27a [K02977]
101272893: large subunit ribosomal protein L23e [K02894]
MRPL10 (101273062): 39S ribosomal protein L10, mitochondrial isoform X1 [K02864]
101273065: small subunit ribosomal protein S5e [K02989]
101273066: large subunit ribosomal protein L35Ae [K02917]
MRPS10 (101273185): 28S ribosomal protein S10, mitochondrial isoform X2 [K02946]
MRPL12 (101273209): 39S ribosomal protein L12, mitochondrial [K02935]
RPS3A (101273235): 40S ribosomal protein S3a [K02984]
RPL28 (101273236): 60S ribosomal protein L28 [K02903]
RPL10A (101273262): 60S ribosomal protein L10a [K02865]
101273308: large subunit ribosomal protein LP1 [K02942]
101273346: large subunit ribosomal protein L13Ae [K02872]
101273469: large subunit ribosomal protein LP1 [K02942]
RPS9 (101273512): 40S ribosomal protein S9 isoform X1 [K02997]
101273532: small subunit ribosomal protein S15Ae [K02957]
MRPS24 (101273582): 28S ribosomal protein S24, mitochondrial [K17403]
MRPL41 (101273596): 39S ribosomal protein L41, mitochondrial [K17422]
101273620: small subunit ribosomal protein S2e [K02981]
101273646: small subunit ribosomal protein S7e [K02993]
101273702: small subunit ribosomal protein S6e [K02991]
101273766: large subunit ribosomal protein L22e [K02891]
RPL32 (101273832): 60S ribosomal protein L32 [K02912]
101273879: ubiquitin-like protein FUBI [K02983]
MRPL44 (101273906): 39S ribosomal protein L44, mitochondrial [K17425; EC 3.1.26.-]
RPL37A (101273984): 60S ribosomal protein L37a [K02921]
101274007: small subunit ribosomal protein S15Ae [K02957]
MRPL37 (101274192): 39S ribosomal protein L37, mitochondrial isoform X1 [K17418]
101274196: large subunit ribosomal protein L35Ae [K02917]
MRPS18B (101274248): 28S ribosomal protein S18b, mitochondrial [K16174]
RPS25 (101274270): 40S ribosomal protein S25 [K02975]
RPL23A (101274501): 60S ribosomal protein L23a [K02893]
RPL36 (101274687): 60S ribosomal protein L36 [K02920]
MRPL45 (101274714): 39S ribosomal protein L45, mitochondrial isoform X1 [K17426]
101274725: large subunit ribosomal protein L35Ae [K02917]
RPS6 (101274774): 40S ribosomal protein S6 [K02991]
101274788: small subunit ribosomal protein S6e [K02991]
101274912: small subunit ribosomal protein S26e [K02976]
MRPL53 (101274936): 39S ribosomal protein L53, mitochondrial [K17434]
RPL10 (101275068): 60S ribosomal protein L10 isoform X1 [K02866]
101275074: small subunit ribosomal protein S12e [K02951]
101275199: large subunit ribosomal protein L23Ae [K02893]
MRPL48 (101275201): 39S ribosomal protein L48, mitochondrial isoform X1 [K17429]
101275278: small subunit ribosomal protein S14e [K02955]
MRPL24 (101275313): 39S ribosomal protein L24, mitochondrial [K02895]
MRPL38 (101275451): 39S ribosomal protein L38, mitochondrial [K17419]
MRPS15 (101275574): LOW QUALITY PROTEIN: 28S ribosomal protein S15, mitochondrial [K02956]
101275827: large subunit ribosomal protein L23Ae [K02893]
101275886: large subunit ribosomal protein L21e [K02889]
101275959: large subunit ribosomal protein L32e [K02912]
RPS16 (101276008): 40S ribosomal protein S16 isoform X2 [K02960]
UBA52 (101276034): ubiquitin-60S ribosomal protein L40 [K02927]
MRPL11 (101276035): 39S ribosomal protein L11, mitochondrial isoform X1 [K02867]
RPS7 (101276101): 40S ribosomal protein S7 [K02993]
101276149: small subunit ribosomal protein S27e [K02978]
101276214: small subunit ribosomal protein S26e [K02976]
MRPL54 (101276323): 39S ribosomal protein L54, mitochondrial [K17435]
MRPS9 (101276358): 28S ribosomal protein S9, mitochondrial [K02996]
MRPS25 (101276482): 28S ribosomal protein S25, mitochondrial isoform X3 [K17404]
MRPL47 (101276508): 39S ribosomal protein L47, mitochondrial isoform X3 [K17428]
MRPL4 (101276707): 39S ribosomal protein L4, mitochondrial isoform X1 [K02926]
RPS17 (101276711): 40S ribosomal protein S17 [K02962]
MRPS33 (101276943): 28S ribosomal protein S33, mitochondrial [K17411]
101276957: large subunit ribosomal protein L36e [K02920]
MRPL19 (101277064): 39S ribosomal protein L19, mitochondrial [K02884]
RPS15 (101277177): 40S ribosomal protein S15 isoform X2 [K02958]
MRPL36 (101277269): 39S ribosomal protein L36, mitochondrial isoform X1 [K02919]
101277317: large subunit ribosomal protein L34 [K02914]
101277385: large subunit ribosomal protein L21e [K02889]
101277386: large subunit ribosomal protein L13Ae [K02872]
MRPL20 (101277438): 39S ribosomal protein L20, mitochondrial [K02887]
MRPS14 (101277506): 28S ribosomal protein S14, mitochondrial isoform X2 [K02954]
101277521: large subunit ribosomal protein L10e [K02866]
RPL26 (101277742): 60S ribosomal protein L26 [K02898]
MRPL27 (101278026): 39S ribosomal protein L27, mitochondrial isoform X2 [K02899]
101278065: large subunit ribosomal protein L15e [K02877]
RPL23 (101278121): 60S ribosomal protein L23 [K02894]
RPS10 (101278153): 40S ribosomal protein S10 [K02947]
101278229: large subunit ribosomal protein L21e [K02889]
RPL35A (101278260): 60S ribosomal protein L35a isoform X1 [K02917]
MRPL33 (101278310): 39S ribosomal protein L33, mitochondrial isoform X3 [K02913]
RPL4 (101278340): 60S ribosomal protein L4 [K02930]
101278350: large subunit ribosomal protein L44e [K02929]
101278422: large subunit ribosomal protein L6e [K02934]
RPS4X (101278461): 40S ribosomal protein S4, X isoform [K02987]
MRPS35 (101278477): 28S ribosomal protein S35, mitochondrial isoform X1 [K17413]
RPS11 (101278478): 40S ribosomal protein S11 [K02949]
RPL26L1 (101278568): 60S ribosomal protein L26-like 1 [K02898]
RPL13A (101278721): 60S ribosomal protein L13a [K02872]
101278748: large subunit ribosomal protein L44e [K02929]
RPS2 (101278890): 40S ribosomal protein S2 [K02981]
101278891: large subunit ribosomal protein L17e [K02880]
RPS19 (101279055): 40S ribosomal protein S19 [K02966]
RPL3L (101279134): 60S ribosomal protein L3-like isoform X1 [K02925]
MRPL23 (101279165): 39S ribosomal protein L23, mitochondrial isoform X2 [K02892]
101279246: large subunit ribosomal protein L35Ae [K02917]
101279261: small subunit ribosomal protein S12 [K02950]
RPL10L (101279300): 60S ribosomal protein L10-like [K02866]
101279336: large subunit ribosomal protein L37Ae [K02921]
MRPS12 (101279465): 28S ribosomal protein S12, mitochondrial [K02950]
MRPL18 (101279490): 39S ribosomal protein L18, mitochondrial [K02881]
RPL19 (101279509): 60S ribosomal protein L19 [K02885]
101279666: large subunit ribosomal protein L23e [K02894]
MRPS6 (101279691): 28S ribosomal protein S6, mitochondrial [K02990]
MRPL14 (101279709): 39S ribosomal protein L14, mitochondrial isoform X1 [K02874]
RPL31 (101279738): 60S ribosomal protein L31 [K02910]
MRPL51 (101279742): 39S ribosomal protein L51, mitochondrial [K17432]
101279876: large subunit ribosomal protein LP1 [K02942]
101279976: large subunit ribosomal protein L12e [K02870]
RPL17 (101280034): 60S ribosomal protein L17 isoform X1 [K02880]
RPL30 (101280155): 60S ribosomal protein L30 [K02908]
RPL24 (101280229): 60S ribosomal protein L24 [K02896]
RPL21 (101280261): 60S ribosomal protein L21 [K02889]
MRPL3 (101280359): 39S ribosomal protein L3, mitochondrial [K02906]
RPS20 (101280410): 40S ribosomal protein S20 [K02969]
101280446: small subunit ribosomal protein S27e [K02978]
101280532: small subunit ribosomal protein S27e [K02978]
MRPS30 (101280628): 39S ribosomal protein S30, mitochondrial [K17409]
101280782: small subunit ribosomal protein S21e [K02971]
RACK1 (101281018): receptor of activated protein C kinase 1 [K14753]
RPS3 (101281281): 40S ribosomal protein S3 [K02985]
MRPS18A (101281394): 39S ribosomal protein S18a, mitochondrial isoform X1 [K02963]
101281408: large subunit ribosomal protein L15e [K02877]
101281452: large subunit ribosomal protein L44e [K02929]
RPL36AL (101281652): 60S ribosomal protein L36a-like [K02929]
RPL3 (101281849): 60S ribosomal protein L3 [K02925]
101281852: small subunit ribosomal protein S2e [K02981]
MRPL55 (101281947): 39S ribosomal protein L55, mitochondrial isoform X2 [K17436]
MRPS34 (101281970): 28S ribosomal protein S34, mitochondrial [K17412]
101282074: large subunit ribosomal protein L23Ae [K02893]
MRPL35 (101282077): 39S ribosomal protein L35, mitochondrial [K02916]
101282095: small subunit ribosomal protein S27e [K02978]
RPL36A (101282273): 60S ribosomal protein L36a [K02929]
101282327: small subunit ribosomal protein S4e [K02987]
MRPL15 (101282335): 39S ribosomal protein L15, mitochondrial [K02876]
RPS5 (101282367): 40S ribosomal protein S5 [K02989]
101282379: large subunit ribosomal protein L27e [K02901]
101282390: small subunit ribosomal protein S26e [K02976]
RPL9 (101282543): 60S ribosomal protein L9 [K02940]
RPS8 (101282544): 40S ribosomal protein S8 [K02995]
MRPL30 (101282589): 39S ribosomal protein L30, mitochondrial [K02907]
101282644: large subunit ribosomal protein LP1 [K02942]
101282648: large subunit ribosomal protein L22e [K02891]
MRPS18C (101282859): 28S ribosomal protein S18c, mitochondrial isoform X1 [K02963]
RPL18A (101282920): 60S ribosomal protein L18a [K02882]
101282941: large subunit ribosomal protein L27Ae [K02900]
MRPL13 (101282949): 39S ribosomal protein L13, mitochondrial isoform X1 [K02871]
RPL38 (101282997): 60S ribosomal protein L38 [K02923]
101283042: small subunit ribosomal protein S15e [K02958]
101283058: small subunit ribosomal protein S33 [K17411]
101283090: small subunit ribosomal protein S12e [K02951]
101283298: large subunit ribosomal protein L6e [K02934]
101283318: large subunit ribosomal protein L21e [K02889]
MRPL9 (101283470): 39S ribosomal protein L9, mitochondrial [K02939]
RPLP0 (101283542): 60S acidic ribosomal protein P0 [K02941]
101283551: small subunit ribosomal protein S12e [K02951]
101283555: ubiquitin-40S ribosomal protein S27a-like [K02977]
RPL12 (101283737): 60S ribosomal protein L12 [K02870]
RPS23 (101283864): 40S ribosomal protein S23 [K02973]
RPLP2 (101283933): 60S acidic ribosomal protein P2 isoform X1 [K02943]
101284006: large subunit ribosomal protein L3e [K02925]
101284064: large subunit ribosomal protein L21e [K02889]
MRPS22 (101284107): 28S ribosomal protein S22, mitochondrial isoform X1 [K17401]
MRPL43 (101284238): LOW QUALITY PROTEIN: 39S ribosomal protein L43, mitochondrial [K17424]
101284565: small subunit ribosomal protein S27e [K02978]
RPL39 (101284845): 60S ribosomal protein L39 [K02924]
MRPL1 (101284855): 39S ribosomal protein L1, mitochondrial isoform X2 [K02863]
101284940: small subunit ribosomal protein S26e [K02976]
RPL27A (101285027): 60S ribosomal protein L27a [K02900]
MRPL52 (101285045): 39S ribosomal protein L52, mitochondrial isoform X2 [K17433]
101285060: large subunit ribosomal protein L28e [K02903]
MRPL22 (101285220): 39S ribosomal protein L22, mitochondrial isoform X5 [K02890]
101285569: small subunit ribosomal protein S4e [K02987]
RPS27 (101285656): 40S ribosomal protein S27 [K02978]
RPS27L (101285709): 40S ribosomal protein S27-like [K02978]
RPS18 (101285928): 40S ribosomal protein S18 [K02964]
RPL8 (101286000): 60S ribosomal protein L8 [K02938]
MRPS31 (101286070): 28S ribosomal protein S31, mitochondrial isoform X1 [K17410]
FAU (101286244): FAU ubiquitin-like and ribosomal protein S30 [K02983]
101286254: small subunit ribosomal protein S26e [K02976]
RPL22L1 (101286451): 60S ribosomal protein L22-like 1 [K02891]
101286525: large subunit ribosomal protein L11e [K02868]
MRPL40 (101286634): 39S ribosomal protein L40, mitochondrial [K17421]
101286711: large subunit ribosomal protein LP1 [K02942]
101286865: small subunit ribosomal protein S27e [K02978]
101286895: large subunit ribosomal protein L35Ae [K02917]
MRPL49 (101286935): 39S ribosomal protein L49, mitochondrial [K17430]
101286944: large subunit ribosomal protein L21e [K02889]
101286964: large subunit ribosomal protein L5e [K02932]
KGD4 (101287050): alpha-ketoglutarate dehydrogenase component 4 [K17414]
101287169: large subunit ribosomal protein L13e [K02873]
MRPS21 (101287200): 28S ribosomal protein S21, mitochondrial [K02970]
RPL37 (101287202): 60S ribosomal protein L37 [K02922]
RPL34 (101287215): 60S ribosomal protein L34 [K02915]
RPL11 (101287361): 60S ribosomal protein L11 isoform X2 [K02868]
101287381: large subunit ribosomal protein L30e [K02908]
DAP3 (101287525): 28S ribosomal protein S29, mitochondrial isoform X2 [K17408]
RPSA (101287574): 40S ribosomal protein SA [K02998]
101287637: large subunit ribosomal protein L21e [K02889]
101287678: large subunit ribosomal protein L32 [K02911]
RPL6 (101287756): 60S ribosomal protein L6 [K02934]
RPL29 (101287797): 60S ribosomal protein L29 [K02905]
MRPL34 (101288080): 39S ribosomal protein L34, mitochondrial [K02914]
101288142: large subunit ribosomal protein L9e [K02940]
101288223: ubiquitin-40S ribosomal protein S27a-like [K02977]
MRPL17 (101288249): 39S ribosomal protein L17, mitochondrial [K02879]
RPL7A (101288292): 60S ribosomal protein L7a isoform X1 [K02936]
MRPS16 (101288410): 28S ribosomal protein S16, mitochondrial [K02959]
RPS26 (101288411): 40S ribosomal protein S26 [K02976]
101288454: large subunit ribosomal protein L10e [K02866]
101288767: small subunit ribosomal protein S27e [K02978]
101288857: small subunit ribosomal protein S3Ae [K02984]
101289015: small subunit ribosomal protein S26e [K02976]
101289083: small subunit ribosomal protein S18 [K02963]
MRPS11 (101289216): 28S ribosomal protein S11, mitochondrial isoform X2 [K02948]
MRPL16 (101289290): 39S ribosomal protein L16, mitochondrial [K02878]
MRPL2 (101289313): 39S ribosomal protein L2, mitochondrial [K02886]
RPL14 (101289343): 60S ribosomal protein L14 [K02875]
101289445: large subunit ribosomal protein LP1 [K02942]
MRPL46 (101289455): 39S ribosomal protein L46, mitochondrial isoform X1 [K17427]
101289533: large subunit ribosomal protein L36e [K02920]
101289675: large subunit ribosomal protein L19e [K02885]
MRPL42 (101289712): 39S ribosomal protein L42, mitochondrial isoform X1 [K17423]
RPS28 (101289831): 40S ribosomal protein S28 [K02979]
RPL27 (101289854): 60S ribosomal protein L27 [K02901]
101289886: large subunit ribosomal protein L35Ae [K02917]
RPL18 (101289896): 60S ribosomal protein L18 isoform X3 [K02883]
101289940: large subunit ribosomal protein LP1 [K02942]
RPL22 (101290046): 60S ribosomal protein L22 isoform X2 [K02891]
101290364: large subunit ribosomal protein L31e [K02910]
RSL24D1 (101290393): probable ribosome biogenesis protein RLP24 [K02896]
MRPS17 (101290450): 28S ribosomal protein S17, mitochondrial [K02961]
101290477: large subunit ribosomal protein L18Ae [K02882]
105747778: large subunit ribosomal protein L28e [K02903]
105747832: small subunit ribosomal protein S27e [K02978]
105747848: large subunit ribosomal protein L39e [K02924]
105747913: small subunit ribosomal protein S26e [K02976]
105747918: large subunit ribosomal protein L35e [K02918]
105747943: small subunit ribosomal protein S26e [K02976]
105748063: large subunit ribosomal protein L10e [K02866]
105748126: large subunit ribosomal protein L32e [K02912]
105748134: large subunit ribosomal protein LP1 [K02942]
105748220: ubiquitin-40S ribosomal protein S27a-like [K02977]
105748301: small subunit ribosomal protein S27e [K02978]
105748434: small subunit ribosomal protein S27e [K02978]
105748455: large subunit ribosomal protein L17e [K02880]
105748460: large subunit ribosomal protein L21e [K02889]
105748534: large subunit ribosomal protein L39e [K02924]
105748719: large subunit ribosomal protein L32e [K02912]
105748754: large subunit ribosomal protein L10e [K02866]
105748762: large subunit ribosomal protein L39e [K02924]
105748763: large subunit ribosomal protein L20 [K02887]
105748805: small subunit ribosomal protein S20e [K02969]
105748917: large subunit ribosomal protein L44e [K02929]
117196129: small subunit ribosomal protein S26e [K02976]
117196368: large subunit ribosomal protein L21e [K02889]
117196421: small subunit ribosomal protein S6e [K02991]
117196528: small subunit ribosomal protein S27e [K02978]
117196858: small subunit ribosomal protein S12e [K02951]
117197044: large subunit ribosomal protein L30e [K02908]
117197257: small subunit ribosomal protein S11e [K02949]
117197693: large subunit ribosomal protein L32 [K02911]
117197727: large subunit ribosomal protein L37Ae [K02921]
117198673: large subunit ribosomal protein L31e [K02910]
117200096: large subunit ribosomal protein L42 [K17423]
117200120: small subunit ribosomal protein S29e [K02980]
117200583: large subunit ribosomal protein L39e [K02924]
117200649: large subunit 5S ribosomal RNA [K01981]
117200923: large subunit ribosomal protein L31e [K02910]
117201391: large subunit ribosomal protein L33 [K02913]
117202512: large subunit 5S ribosomal RNA [K01981]
117202613: large subunit ribosomal protein L17e [K02880]
117203077: large subunit ribosomal protein L35Ae [K02917]
117203583: large subunit ribosomal protein L34e [K02915]
117203659: large subunit ribosomal protein L37e [K02922]
117203706: large subunit ribosomal protein L31e [K02910]
117203988: large subunit ribosomal protein L37e [K02922]
125960363: large subunit ribosomal protein L22e [K02891]
125960364: large subunit ribosomal protein L22e [K02891]
125960475: large subunit ribosomal protein L22e [K02891]
125960855: large subunit ribosomal protein L44e [K02929]
125960985: FAU ubiquitin-like and ribosomal protein S30 [K02983]
125961148: 5.8S ribosomal RNA [K01986]
125961149: large subunit 5.8S ribosomal RNA [K01986]
125961150: large subunit 5.8S ribosomal RNA [K01986]
125961151: large subunit 5.8S ribosomal RNA [K01986]
125961156: 18S ribosomal RNA [K01979]
125961157: small subunit 18S ribosomal RNA [K01979]
125961159: small subunit 18S ribosomal RNA [K01979]
125961160: small subunit 18S ribosomal RNA [K01979]
125961161: 18S ribosomal RNA [K01979]
125961162: 28S ribosomal RNA [K01982]
125961163: large subunit 28S/25S ribosomal RNA [K01982]
125961164: large subunit 28S/25S ribosomal RNA [K01982]
125961165: large subunit 28S/25S ribosomal RNA [K01982]
125961496: large subunit ribosomal protein L12e [K02870]
125962191: large subunit ribosomal protein L22e [K02891]
125962208: large subunit 5S ribosomal RNA [K01981]
125962209: large subunit 5S ribosomal RNA [K01981]
125962210: large subunit 5S ribosomal RNA [K01981]
125962211: large subunit 5S ribosomal RNA [K01981]
125962212: large subunit 5S ribosomal RNA [K01981]
125962213: large subunit 5S ribosomal RNA [K01981]
125962214: large subunit 5S ribosomal RNA [K01981]
125962215: large subunit 5S ribosomal RNA [K01981]
125962216: large subunit 5S ribosomal RNA [K01981]
125962217: large subunit 5S ribosomal RNA [K01981]
125962218: large subunit 5S ribosomal RNA [K01981]
125962219: large subunit 5S ribosomal RNA [K01981]
125962220: large subunit 5S ribosomal RNA [K01981]
125962221: large subunit 5S ribosomal RNA [K01981]
125962222: large subunit 5S ribosomal RNA [K01981]
125962223: large subunit 5S ribosomal RNA [K01981]
125962224: large subunit 5S ribosomal RNA [K01981]
125962225: large subunit 5S ribosomal RNA [K01981]
125962226: large subunit 5S ribosomal RNA [K01981]
125962227: large subunit 5S ribosomal RNA [K01981]
125962228: large subunit 5S ribosomal RNA [K01981]
125962229: large subunit 5S ribosomal RNA [K01981]
125962230: large subunit 5S ribosomal RNA [K01981]
125962231: large subunit 5S ribosomal RNA [K01981]
125962232: large subunit 5S ribosomal RNA [K01981]
125962233: large subunit 5S ribosomal RNA [K01981]
125962234: large subunit 5S ribosomal RNA [K01981]
125962235: large subunit 5S ribosomal RNA [K01981]
125962236: large subunit 5S ribosomal RNA [K01981]
125962237: large subunit 5S ribosomal RNA [K01981]
125962238: large subunit 5S ribosomal RNA [K01981]
125962239: large subunit 5S ribosomal RNA [K01981]
125962240: large subunit 5S ribosomal RNA [K01981]
125962241: large subunit 5S ribosomal RNA [K01981]
125962242: large subunit 5S ribosomal RNA [K01981]
125962243: large subunit 5S ribosomal RNA [K01981]
125962244: large subunit 5S ribosomal RNA [K01981]
125962245: large subunit 5S ribosomal RNA [K01981]
125962246: large subunit 5S ribosomal RNA [K01981]
125962247: large subunit 5S ribosomal RNA [K01981]
125962248: large subunit 5S ribosomal RNA [K01981]
125962249: large subunit 5S ribosomal RNA [K01981]
125962250: large subunit 5S ribosomal RNA [K01981]
125962251: large subunit 5S ribosomal RNA [K01981]
125962252: large subunit 5S ribosomal RNA [K01981]
125962253: large subunit 5S ribosomal RNA [K01981]
125962254: large subunit 5S ribosomal RNA [K01981]
125962255: large subunit 5S ribosomal RNA [K01981]
125962256: large subunit 5S ribosomal RNA [K01981]
125962257: large subunit 5S ribosomal RNA [K01981]
125962258: large subunit 5S ribosomal RNA [K01981]
125962259: large subunit 5S ribosomal RNA [K01981]
125962260: large subunit 5S ribosomal RNA [K01981]
125962261: large subunit 5S ribosomal RNA [K01981]
125962262: large subunit 5S ribosomal RNA [K01981]
125962263: large subunit 5S ribosomal RNA [K01981]
125962264: large subunit 5S ribosomal RNA [K01981]
125962265: large subunit 5S ribosomal RNA [K01981]
125962266: large subunit 5S ribosomal RNA [K01981]
125962267: large subunit 5S ribosomal RNA [K01981]
125962268: large subunit 5S ribosomal RNA [K01981]
125962269: large subunit 5S ribosomal RNA [K01981]
125962270: large subunit 5S ribosomal RNA [K01981]
125962271: large subunit 5S ribosomal RNA [K01981]
125962272: large subunit 5S ribosomal RNA [K01981]
125962273: large subunit 5S ribosomal RNA [K01981]
125962274: large subunit 5S ribosomal RNA [K01981]
125962275: large subunit 5S ribosomal RNA [K01981]
125962276: large subunit 5S ribosomal RNA [K01981]
125962277: large subunit 5S ribosomal RNA [K01981]
125962278: large subunit 5S ribosomal RNA [K01981]
125962279: large subunit 5S ribosomal RNA [K01981]
125962280: large subunit 5S ribosomal RNA [K01981]
125962281: large subunit 5S ribosomal RNA [K01981]
125962282: large subunit 5S ribosomal RNA [K01981]
125962283: large subunit 5S ribosomal RNA [K01981]
125962284: large subunit 5S ribosomal RNA [K01981]
125962285: large subunit 5S ribosomal RNA [K01981]
125962286: large subunit 5S ribosomal RNA [K01981]
125962287: large subunit 5S ribosomal RNA [K01981]
125962288: large subunit 5S ribosomal RNA [K01981]
125962289: large subunit 5S ribosomal RNA [K01981]
125962290: large subunit 5S ribosomal RNA [K01981]
125962291: large subunit 5S ribosomal RNA [K01981]
125962292: large subunit 5S ribosomal RNA [K01981]
125962293: large subunit 5S ribosomal RNA [K01981]
125962294: large subunit 5S ribosomal RNA [K01981]
125962295: large subunit 5S ribosomal RNA [K01981]
125962296: large subunit 5S ribosomal RNA [K01981]
125962297: large subunit 5S ribosomal RNA [K01981]
125962298: large subunit 5S ribosomal RNA [K01981]
125962299: large subunit 5S ribosomal RNA [K01981]
125962300: large subunit 5S ribosomal RNA [K01981]
125962301: large subunit 5S ribosomal RNA [K01981]
125962302: large subunit 5S ribosomal RNA [K01981]
125962303: large subunit 5S ribosomal RNA [K01981]
125962304: large subunit 5S ribosomal RNA [K01981]
125962305: large subunit 5S ribosomal RNA [K01981]
125962306: large subunit 5S ribosomal RNA [K01981]
125962307: large subunit 5S ribosomal RNA [K01981]
125962308: large subunit 5S ribosomal RNA [K01981]
125962309: large subunit 5S ribosomal RNA [K01981]
125962310: large subunit 5S ribosomal RNA [K01981]
125962311: large subunit 5S ribosomal RNA [K01981]
125962312: large subunit 5S ribosomal RNA [K01981]
125962313: large subunit 5S ribosomal RNA [K01981]
125962314: large subunit 5S ribosomal RNA [K01981]
125962315: large subunit 5S ribosomal RNA [K01981]
125962316: large subunit 5S ribosomal RNA [K01981]
125962317: large subunit 5S ribosomal RNA [K01981]
125962318: large subunit 5S ribosomal RNA [K01981]
125962319: large subunit 5S ribosomal RNA [K01981]
125962320: large subunit 5S ribosomal RNA [K01981]
125962321: large subunit 5S ribosomal RNA [K01981]
125962322: large subunit 5S ribosomal RNA [K01981]
125962323: large subunit 5S ribosomal RNA [K01981]
125962324: large subunit 5S ribosomal RNA [K01981]
125962325: large subunit 5S ribosomal RNA [K01981]
125962326: large subunit 5S ribosomal RNA [K01981]
125962327: large subunit 5S ribosomal RNA [K01981]
125962328: large subunit 5S ribosomal RNA [K01981]
125962329: large subunit 5S ribosomal RNA [K01981]
125962330: large subunit 5S ribosomal RNA [K01981]
125962331: large subunit 5S ribosomal RNA [K01981]
125962332: large subunit 5S ribosomal RNA [K01981]
125962333: large subunit 5S ribosomal RNA [K01981]
125962334: large subunit 5S ribosomal RNA [K01981]
125962335: large subunit 5S ribosomal RNA [K01981]
125962336: large subunit 5S ribosomal RNA [K01981]
125962337: large subunit 5S ribosomal RNA [K01981]
125962338: large subunit 5S ribosomal RNA [K01981]
125962339: large subunit 5S ribosomal RNA [K01981]
125962340: large subunit 5S ribosomal RNA [K01981]
125962341: large subunit 5S ribosomal RNA [K01981]
125962342: large subunit 5S ribosomal RNA [K01981]
125962343: large subunit 5S ribosomal RNA [K01981]
125962344: large subunit 5S ribosomal RNA [K01981]
125962345: large subunit 5S ribosomal RNA [K01981]
125962346: large subunit 5S ribosomal RNA [K01981]
125962347: large subunit 5S ribosomal RNA [K01981]
125962348: large subunit 5S ribosomal RNA [K01981]
125962349: large subunit 5S ribosomal RNA [K01981]
125962350: large subunit 5S ribosomal RNA [K01981]
125962351: large subunit 5S ribosomal RNA [K01981]
125962352: large subunit 5S ribosomal RNA [K01981]
125962353: large subunit 5S ribosomal RNA [K01981]
125962354: large subunit 5S ribosomal RNA [K01981]
125962355: large subunit 5S ribosomal RNA [K01981]
125962356: large subunit 5S ribosomal RNA [K01981]
125962357: large subunit 5S ribosomal RNA [K01981]
125962358: large subunit 5S ribosomal RNA [K01981]
125962359: large subunit 5S ribosomal RNA [K01981]
125962360: large subunit 5S ribosomal RNA [K01981]
125962361: large subunit 5S ribosomal RNA [K01981]
125962362: large subunit 5S ribosomal RNA [K01981]
125962363: large subunit 5S ribosomal RNA [K01981]
125962364: large subunit 5S ribosomal RNA [K01981]
125962365: large subunit 5S ribosomal RNA [K01981]
125962366: large subunit 5S ribosomal RNA [K01981]
125962367: large subunit 5S ribosomal RNA [K01981]
125962368: large subunit 5S ribosomal RNA [K01981]
125962369: large subunit 5S ribosomal RNA [K01981]
125962370: large subunit 5S ribosomal RNA [K01981]
125962371: large subunit 5S ribosomal RNA [K01981]
125962372: large subunit 5S ribosomal RNA [K01981]
125962373: large subunit 5S ribosomal RNA [K01981]
125962374: large subunit 5S ribosomal RNA [K01981]
125962375: large subunit 5S ribosomal RNA [K01981]
125962376: large subunit 5S ribosomal RNA [K01981]
125962377: large subunit 5S ribosomal RNA [K01981]
125962378: large subunit 5S ribosomal RNA [K01981]
125962379: large subunit 5S ribosomal RNA [K01981]
125962380: large subunit 5S ribosomal RNA [K01981]
125962381: large subunit 5S ribosomal RNA [K01981]
125962382: large subunit 5S ribosomal RNA [K01981]
125962383: large subunit 5S ribosomal RNA [K01981]
125962384: large subunit 5S ribosomal RNA [K01981]
125962385: large subunit 5S ribosomal RNA [K01981]
125962386: large subunit 5S ribosomal RNA [K01981]
125962387: large subunit 5S ribosomal RNA [K01981]
125962388: large subunit 5S ribosomal RNA [K01981]
125962389: large subunit 5S ribosomal RNA [K01981]
125962390: large subunit 5S ribosomal RNA [K01981]
125962391: large subunit 5S ribosomal RNA [K01981]
125962392: large subunit 5S ribosomal RNA [K01981]
125962393: large subunit 5S ribosomal RNA [K01981]
125962394: large subunit 5S ribosomal RNA [K01981]
125962395: large subunit 5S ribosomal RNA [K01981]
125962396: large subunit 5S ribosomal RNA [K01981]
125962397: large subunit 5S ribosomal RNA [K01981]
125962398: large subunit 5S ribosomal RNA [K01981]
125962399: large subunit 5S ribosomal RNA [K01981]
125962400: large subunit 5S ribosomal RNA [K01981]
125962401: large subunit 5S ribosomal RNA [K01981]
125962402: large subunit 5S ribosomal RNA [K01981]
125962403: large subunit 5S ribosomal RNA [K01981]
125962404: large subunit 5S ribosomal RNA [K01981]
125962405: large subunit 5S ribosomal RNA [K01981]
125962406: large subunit 5S ribosomal RNA [K01981]
125962407: large subunit 5S ribosomal RNA [K01981]
125962408: large subunit 5S ribosomal RNA [K01981]
125962409: large subunit 5S ribosomal RNA [K01981]
125962410: large subunit 5S ribosomal RNA [K01981]
125962411: large subunit 5S ribosomal RNA [K01981]
125962412: large subunit 5S ribosomal RNA [K01981]
125962413: large subunit 5S ribosomal RNA [K01981]
125962414: large subunit 5S ribosomal RNA [K01981]
125962415: large subunit 5S ribosomal RNA [K01981]
125962416: large subunit 5S ribosomal RNA [K01981]
125962417: large subunit 5S ribosomal RNA [K01981]
125962418: large subunit 5S ribosomal RNA [K01981]
125962419: large subunit 5S ribosomal RNA [K01981]
125962420: large subunit 5S ribosomal RNA [K01981]
125962421: large subunit 5S ribosomal RNA [K01981]
125962422: large subunit 5S ribosomal RNA [K01981]
125962423: large subunit 5S ribosomal RNA [K01981]
125962424: large subunit 5S ribosomal RNA [K01981]
125962425: large subunit 5S ribosomal RNA [K01981]
125962426: large subunit 5S ribosomal RNA [K01981]
125962427: large subunit 5S ribosomal RNA [K01981]
125962428: large subunit 5S ribosomal RNA [K01981]
125962429: large subunit 5S ribosomal RNA [K01981]
125962430: large subunit 5S ribosomal RNA [K01981]
125962431: large subunit 5S ribosomal RNA [K01981]
125962432: large subunit 5S ribosomal RNA [K01981]
125962433: large subunit 5S ribosomal RNA [K01981]
125962434: large subunit 5S ribosomal RNA [K01981]
125962435: large subunit 5S ribosomal RNA [K01981]
125962436: large subunit 5S ribosomal RNA [K01981]
125962437: large subunit 5S ribosomal RNA [K01981]
125962438: large subunit 5S ribosomal RNA [K01981]
125962439: large subunit 5S ribosomal RNA [K01981]
125962440: large subunit 5S ribosomal RNA [K01981]
125962441: large subunit 5S ribosomal RNA [K01981]
125962442: large subunit 5S ribosomal RNA [K01981]
125962443: large subunit 5S ribosomal RNA [K01981]
125962444: large subunit 5S ribosomal RNA [K01981]
125962445: large subunit 5S ribosomal RNA [K01981]
125962446: large subunit 5S ribosomal RNA [K01981]
125962447: large subunit 5S ribosomal RNA [K01981]
125962448: large subunit 5S ribosomal RNA [K01981]
125962449: large subunit 5S ribosomal RNA [K01981]
125962450: large subunit 5S ribosomal RNA [K01981]
125962451: large subunit 5S ribosomal RNA [K01981]
125962452: large subunit 5S ribosomal RNA [K01981]
125962453: large subunit 5S ribosomal RNA [K01981]
125962454: large subunit 5S ribosomal RNA [K01981]
125962455: large subunit 5S ribosomal RNA [K01981]
125962456: large subunit 5S ribosomal RNA [K01981]
125962457: large subunit 5S ribosomal RNA [K01981]
125962458: large subunit 5S ribosomal RNA [K01981]
125962459: large subunit 5S ribosomal RNA [K01981]
125962460: large subunit 5S ribosomal RNA [K01981]
125962461: large subunit 5S ribosomal RNA [K01981]
125962462: large subunit 5S ribosomal RNA [K01981]
125962463: large subunit 5S ribosomal RNA [K01981]
125962464: large subunit 5S ribosomal RNA [K01981]
125962465: large subunit 5S ribosomal RNA [K01981]
125962466: large subunit 5S ribosomal RNA [K01981]
125962467: large subunit 5S ribosomal RNA [K01981]
125962468: large subunit 5S ribosomal RNA [K01981]
125962469: large subunit 5S ribosomal RNA [K01981]
125962470: large subunit 5S ribosomal RNA [K01981]
125962471: large subunit 5S ribosomal RNA [K01981]
125962472: large subunit 5S ribosomal RNA [K01981]
125962473: large subunit 5S ribosomal RNA [K01981]
125962474: large subunit 5S ribosomal RNA [K01981]
125962475: large subunit 5S ribosomal RNA [K01981]
125962476: large subunit 5S ribosomal RNA [K01981]
125962477: large subunit 5S ribosomal RNA [K01981]
125962478: large subunit 5S ribosomal RNA [K01981]
125962479: large subunit 5S ribosomal RNA [K01981]
125962480: large subunit 5S ribosomal RNA [K01981]
125962481: large subunit 5S ribosomal RNA [K01981]
125962482: large subunit 5S ribosomal RNA [K01981]
125962483: large subunit 5S ribosomal RNA [K01981]
125962484: large subunit 5S ribosomal RNA [K01981]
125962485: large subunit 5S ribosomal RNA [K01981]
125962486: large subunit 5S ribosomal RNA [K01981]
125962487: large subunit 5S ribosomal RNA [K01981]
125962488: large subunit 5S ribosomal RNA [K01981]
125962489: large subunit 5S ribosomal RNA [K01981]
125962490: large subunit 5S ribosomal RNA [K01981]
125962491: large subunit 5S ribosomal RNA [K01981]
125962492: large subunit 5S ribosomal RNA [K01981]
125962493: large subunit 5S ribosomal RNA [K01981]
125962494: large subunit 5S ribosomal RNA [K01981]
125962495: large subunit 5S ribosomal RNA [K01981]
125962496: large subunit 5S ribosomal RNA [K01981]
125962497: large subunit 5S ribosomal RNA [K01981]
125962498: large subunit 5S ribosomal RNA [K01981]
125962502: large subunit 5S ribosomal RNA [K01981]
125962514: large subunit 5S ribosomal RNA [K01981]
125962525: large subunit 5S ribosomal RNA [K01981]
125962535: large subunit 5S ribosomal RNA [K01981]
125962542: large subunit 5S ribosomal RNA [K01981]
125962548: large subunit 5S ribosomal RNA [K01981]
125962559: large subunit 5S ribosomal RNA [K01981]
125962570: large subunit 5S ribosomal RNA [K01981]
125962581: large subunit 5S ribosomal RNA [K01981]
125962592: large subunit 5S ribosomal RNA [K01981]
125962602: large subunit 5S ribosomal RNA [K01981]
125962606: large subunit 5S ribosomal RNA [K01981]
125962607: large subunit 5S ribosomal RNA [K01981]
125962608: large subunit 5S ribosomal RNA [K01981]
125962609: large subunit 5S ribosomal RNA [K01981]
125962610: large subunit 5S ribosomal RNA [K01981]
125962611: large subunit 5S ribosomal RNA [K01981]
125962614: large subunit 5S ribosomal RNA [K01981]
125962615: large subunit 5S ribosomal RNA [K01981]
125962616: large subunit 5S ribosomal RNA [K01981]
125962618: large subunit 5S ribosomal RNA [K01981]
125963205: large subunit 5S ribosomal RNA [K01981]
125963206: large subunit 5S ribosomal RNA [K01981]
125963207: large subunit 5S ribosomal RNA [K01981]
125963208: large subunit 5S ribosomal RNA [K01981]
125963209: large subunit 5S ribosomal RNA [K01981]
125963210: large subunit 5S ribosomal RNA [K01981]
125963211: large subunit 5S ribosomal RNA [K01981]
125963212: large subunit 5S ribosomal RNA [K01981]
125963213: large subunit 5S ribosomal RNA [K01981]
125963214: large subunit 5S ribosomal RNA [K01981]
125963215: large subunit 5S ribosomal RNA [K01981]
125963216: large subunit 5S ribosomal RNA [K01981]
125963217: large subunit 5S ribosomal RNA [K01981]
125963218: large subunit 5S ribosomal RNA [K01981]
125963219: large subunit 5S ribosomal RNA [K01981]
125963220: large subunit 5S ribosomal RNA [K01981]
125963221: large subunit 5S ribosomal RNA [K01981]
125963222: large subunit 5S ribosomal RNA [K01981]
125963223: large subunit 5S ribosomal RNA [K01981]
125963224: large subunit 5S ribosomal RNA [K01981]
125963225: large subunit 5S ribosomal RNA [K01981]
125963226: large subunit 5S ribosomal RNA [K01981]
125963227: large subunit 5S ribosomal RNA [K01981]
125963228: large subunit 5S ribosomal RNA [K01981]
125963229: large subunit 5S ribosomal RNA [K01981]
125963230: large subunit 5S ribosomal RNA [K01981]
125963231: large subunit 5S ribosomal RNA [K01981]
125963232: large subunit 5S ribosomal RNA [K01981]
125963233: large subunit 5S ribosomal RNA [K01981]
125963234: large subunit 5S ribosomal RNA [K01981]
125963235: large subunit 5S ribosomal RNA [K01981]
125963236: large subunit 5S ribosomal RNA [K01981]
125963237: large subunit 5S ribosomal RNA [K01981]
125963238: large subunit 5S ribosomal RNA [K01981]
125963239: large subunit 5S ribosomal RNA [K01981]
125963240: large subunit 5S ribosomal RNA [K01981]
125963241: large subunit 5S ribosomal RNA [K01981]
125963242: large subunit 5S ribosomal RNA [K01981]
125963243: large subunit 5S ribosomal RNA [K01981]
125963244: large subunit 5S ribosomal RNA [K01981]
125963245: large subunit 5S ribosomal RNA [K01981]
125963246: large subunit 5S ribosomal RNA [K01981]
125963247: large subunit 5S ribosomal RNA [K01981]
125963248: large subunit 5S ribosomal RNA [K01981]
125963249: large subunit 5S ribosomal RNA [K01981]
125963250: large subunit 5S ribosomal RNA [K01981]
125963251: large subunit 5S ribosomal RNA [K01981]
125963252: large subunit 5S ribosomal RNA [K01981]
125963253: large subunit 5S ribosomal RNA [K01981]
125963254: large subunit 5S ribosomal RNA [K01981]
125963255: large subunit 5S ribosomal RNA [K01981]
125963256: large subunit 5S ribosomal RNA [K01981]
125963257: large subunit 5S ribosomal RNA [K01981]
125963258: large subunit 5S ribosomal RNA [K01981]
125963259: large subunit 5S ribosomal RNA [K01981]
125963260: large subunit 5S ribosomal RNA [K01981]
125963261: large subunit 5S ribosomal RNA [K01981]
125963262: large subunit 5S ribosomal RNA [K01981]
125963263: large subunit 5S ribosomal RNA [K01981]
125963264: large subunit 5S ribosomal RNA [K01981]
125963265: large subunit 5S ribosomal RNA [K01981]
125963266: large subunit 5S ribosomal RNA [K01981]
125963267: large subunit 5S ribosomal RNA [K01981]
125963268: large subunit 5S ribosomal RNA [K01981]
125963269: large subunit 5S ribosomal RNA [K01981]
125963270: large subunit 5S ribosomal RNA [K01981]
125963271: large subunit 5S ribosomal RNA [K01981]
125963272: large subunit 5S ribosomal RNA [K01981]
125963273: large subunit 5S ribosomal RNA [K01981]
125963274: large subunit 5S ribosomal RNA [K01981]
125963275: large subunit 5S ribosomal RNA [K01981]
125963276: large subunit 5S ribosomal RNA [K01981]
125963277: large subunit 5S ribosomal RNA [K01981]
125963278: large subunit 5S ribosomal RNA [K01981]
125963279: large subunit 5S ribosomal RNA [K01981]
125963280: large subunit 5S ribosomal RNA [K01981]
125963281: large subunit 5S ribosomal RNA [K01981]
125963283: large subunit 5S ribosomal RNA [K01981]
125963284: large subunit 5S ribosomal RNA [K01981]
125963285: large subunit 5S ribosomal RNA [K01981]
125963286: large subunit 5S ribosomal RNA [K01981]
125963287: large subunit 5S ribosomal RNA [K01981]
125963288: large subunit 5S ribosomal RNA [K01981]
125963289: large subunit 5S ribosomal RNA [K01981]
125963290: large subunit 5S ribosomal RNA [K01981]
125963291: large subunit 5S ribosomal RNA [K01981]
125963292: large subunit 5S ribosomal RNA [K01981]
125963293: large subunit 5S ribosomal RNA [K01981]
125963294: large subunit 5S ribosomal RNA [K01981]
125963295: large subunit 5S ribosomal RNA [K01981]
125963296: large subunit 5S ribosomal RNA [K01981]
125963297: large subunit 5S ribosomal RNA [K01981]
125963298: large subunit 5S ribosomal RNA [K01981]
125963299: large subunit 5S ribosomal RNA [K01981]
125963300: large subunit 5S ribosomal RNA [K01981]
125963301: large subunit 5S ribosomal RNA [K01981]
125963302: large subunit 5S ribosomal RNA [K01981]
125963303: large subunit 5S ribosomal RNA [K01981]
125963304: large subunit 5S ribosomal RNA [K01981]
125963305: large subunit 5S ribosomal RNA [K01981]
125963306: large subunit 5S ribosomal RNA [K01981]
125963307: large subunit 5S ribosomal RNA [K01981]
125963308: large subunit 5S ribosomal RNA [K01981]
125963309: large subunit 5S ribosomal RNA [K01981]
125963310: large subunit 5S ribosomal RNA [K01981]
125963311: large subunit 5S ribosomal RNA [K01981]
125963312: large subunit 5S ribosomal RNA [K01981]
125963313: large subunit 5S ribosomal RNA [K01981]
125963314: large subunit 5S ribosomal RNA [K01981]
125963315: large subunit 5S ribosomal RNA [K01981]
125963316: large subunit 5S ribosomal RNA [K01981]
125963317: large subunit 5S ribosomal RNA [K01981]
125963318: large subunit 5S ribosomal RNA [K01981]
125963319: large subunit 5S ribosomal RNA [K01981]
125963320: large subunit 5S ribosomal RNA [K01981]
125963321: large subunit 5S ribosomal RNA [K01981]
125963322: large subunit 5S ribosomal RNA [K01981]
125963323: large subunit 5S ribosomal RNA [K01981]
125963324: large subunit 5S ribosomal RNA [K01981]
125963325: large subunit 5S ribosomal RNA [K01981]
125963326: large subunit 5S ribosomal RNA [K01981]
125963327: large subunit 5S ribosomal RNA [K01981]
125963328: large subunit 5S ribosomal RNA [K01981]
125963329: large subunit 5S ribosomal RNA [K01981]
125963330: large subunit 5S ribosomal RNA [K01981]
125963331: large subunit 5S ribosomal RNA [K01981]
125963332: large subunit 5S ribosomal RNA [K01981]
125963333: large subunit 5S ribosomal RNA [K01981]
125963334: large subunit 5S ribosomal RNA [K01981]
125963335: large subunit 5S ribosomal RNA [K01981]
125963336: large subunit 5S ribosomal RNA [K01981]
125963337: large subunit 5S ribosomal RNA [K01981]
125963338: large subunit 5S ribosomal RNA [K01981]
125963339: large subunit 5S ribosomal RNA [K01981]
125963340: large subunit 5S ribosomal RNA [K01981]
125963341: large subunit 5S ribosomal RNA [K01981]
125963342: large subunit 5S ribosomal RNA [K01981]
125963343: large subunit 5S ribosomal RNA [K01981]
125963344: large subunit 5S ribosomal RNA [K01981]
125963345: large subunit 5S ribosomal RNA [K01981]
125964848: large subunit ribosomal protein L22e [K02891]
125964849: large subunit ribosomal protein L22e [K02891]
NKY04_mgr02 (72909406): 12S ribosomal RNA [K26191]
NKY04_mgr01 (72909408): 16S ribosomal RNA [K26192]

This pathway is Ribosome - Orcinus orca (killer whale).
KEGG pathway oor03010
Class: Genetic Information Processing > Translation
